Osmoregulated periplasmic glucan (OPG) biosynthesis in Pseudomonas arsenicoxydans

Class: Glycan metabolism. Proteins placed by automatic annotation (unreviewed entries).

Other members. Genes: opgH (CUN61_03020, A0A4P6FW67), opgG (CUN61_03025, A0A4P6G1C5), mdoD (CUN61_30950, A0A4P6GE69)
